A KEGG organism pathway
Organism: Nocardia mangyaensis (Prokaryotes > Bacteria > Actinomycetota > Nocardia)
Projected from a reference pathway through KEGG orthologs, so not all of it need apply to this organism.

Reaction sequence 1 (genes listed for only part of it):
1. L-Tyrosine <=> 3-(4-Hydroxyphenyl)pyruvate. L-Tyrosine + 2-Oxoglutarate <=> 3-(4-Hydroxyphenyl)pyruvate + L-Glutamate (R00734, EC 2.6.1.9). Catalysed by histidinol-phosphate aminotransferase: BOX37_07920, BOX37_09490, BOX37_31665.
2. 3-(4-Hydroxyphenyl)pyruvate => Homogentisate. 3-(4-Hydroxyphenyl)pyruvate + Oxygen <=> Homogentisate + CO2 (R02521, EC 1.13.11.27). Catalysed by 4-hydroxyphenylpyruvate dioxygenase: BOX37_29105.
3. Homogentisate => 4-Maleylacetoacetate. Homogentisate + Oxygen <=> 4-Maleylacetoacetate (R02519, EC 1.13.11.5). Catalysed by homogentisate 1,2-dioxygenase: BOX37_30390.
4. 4-Maleylacetoacetate => 4-Fumarylacetoacetate. Reaction R03181. No gene is listed for this step.
5. 4-Fumarylacetoacetate => Acetoacetate + Fumarate. Acetoacetate + Fumarate <=> 4-Fumarylacetoacetate + H2O (R01364, EC 3.7.1.2). Catalysed by fumarylacetoacetase: BOX37_30395.

Further reactions:
- 3,4-Dihydroxyphenylacetaldehyde => 3,4-Dihydroxyphenylacetate. 3,4-Dihydroxyphenylacetaldehyde + NAD+ + H2O <=> 3,4-Dihydroxyphenylacetate + NADH + H+ (R03300, EC 1.2.1.39). Catalysed by phenylacetaldehyde dehydrogenase: BOX37_18185.
- Tyramine => 4-Hydroxyphenylacetaldehyde. Tyramine + H2O + Oxygen <=> 4-Hydroxyphenylacetaldehyde + Ammonia + Hydrogen peroxide (R02382, EC 1.4.3.21). Catalysed by primary-amine oxidase: BOX37_13200.
- 4-Hydroxyphenylacetaldehyde <=> 4-Hydroxyphenylacetate. 4-Hydroxyphenylacetaldehyde + NAD+ + H2O <=> 4-Hydroxyphenylacetate + NADH + H+ (R02695, EC 1.2.1.39). Catalysed by phenylacetaldehyde dehydrogenase: BOX37_18185.
- Maleylpyruvate <=> 3-Fumarylpyruvate (R03868, EC 5.2.1.4). Catalysed by maleylpyruvate isomerase: BOX37_01060.
- 3-Fumarylpyruvate => Pyruvate + Fumarate. 3-Fumarylpyruvate + H2O <=> Fumarate + Pyruvate (R01085, EC 3.7.1.5). Catalysed by acylpyruvate hydrolase: BOX37_19980.
- 4-Hydroxyphenylacetaldehyde => 4-Hydroxyphenylethanol. 4-Hydroxyphenylethanol + NAD+ <=> 4-Hydroxyphenylacetaldehyde + NADH + H+ (R04304, EC 1.1.1.90). Catalysed by aryl-alcohol dehydrogenase: BOX37_15765, BOX37_20015.
- Succinate semialdehyde => Succinate. Succinate semialdehyde + NAD+ + H2O <=> Succinate + NADH + H+ (R00713, EC 1.2.1.16). Catalysed by succinate-semialdehyde dehydrogenase / glutarate-semialdehyde dehydrogenase: gabD2 (BOX37_11165), BOX37_12595, BOX37_14305, BOX37_28640.
- Succinate semialdehyde => Succinate. Succinate semialdehyde + NADP+ + H2O <=> Succinate + NADPH + H+ (R00714, EC 1.2.1.16, 1.2.1.79). Catalysed by succinate-semialdehyde dehydrogenase / glutarate-semialdehyde dehydrogenase: gabD2, BOX37_12595, BOX37_14305, BOX37_28640.
- Dopamine => 3,4-Dihydroxyphenylacetaldehyde. Dopamine + H2O + Oxygen <=> 3,4-Dihydroxyphenylacetaldehyde + Ammonia + Hydrogen peroxide (R04300, EC 1.4.3.21). Catalysed by primary-amine oxidase: BOX37_13200.
- 3,4-Dihydroxyphenylethyleneglycol <=> 3,4-Dihydroxymandelaldehyde. 3,4-Dihydroxyphenylethyleneglycol + NAD+ <=> 3,4-Dihydroxymandelaldehyde + NADH + H+ (R04880, EC 1.1.1.1). Catalysed by S-(hydroxymethyl)glutathione dehydrogenase / alcohol dehydrogenase: BOX37_07575; alcohol dehydrogenase, propanol-preferring: BOX37_13970, BOX37_16160, BOX37_24075.

Name of this pathway: Tyrosine metabolism - Nocardia mangyaensis
KEGG pathway nsl00350
Class: Metabolism > Amino acid metabolism
